Formaldehyde degradation in Fulvimarina pelagi HTCC2506

Class: One-carbon metabolism. Proteins placed by automatic annotation (unreviewed entries).

Sub-pathway: formate from formaldehyde (H(4)MPT route)
Step 3 of 5: methenyltetrahydromethanopterin cyclohydrolase (EC 3.5.4.27). Genes: mch (FP2506_13664, Q0G4J7)
  5,10-methenyl-5,6,7,8-tetrahydromethanopterin + H2O = N(5)-formyl-5,6,7,8-tetrahydromethanopterin + H(+) [RHEA:19053]
Step 4 of 5: formylmethanofuran--tetrahydromethanopterin N-formyltransferase (EC 2.3.1.101). Genes: ffsA (FP2506_13624, Q0G4K5)
  N-formylmethanofuran + 5,6,7,8-tetrahydromethanopterin + H(+) = N(5)-formyl-5,6,7,8-tetrahydromethanopterin + methanofuran [RHEA:18061]
